MapMan bin: Protein homeostasis > ubiquitin-proteasome system > membrane-associated protein degradation > CDC48-NPL4-UFD1 chaperone complex > component NPL4
Species: Capsicum annuum
Database: MapMan bin assignment (PLAZA 5.0)
Identifier: 19.2.4.1.3
Parent bin: Protein homeostasis > ubiquitin-proteasome system > membrane-associated protein degradation > CDC48-NPL4-UFD1 chaperone complex

Genes assigned to this bin (1):
- CAN.G1209.44
